Organism: Zea mays
Source: MapMan bin assignment (MapMan store resource 537)

Genes assigned to this bin (2):
- LOC100275443 (uncharacterized LOC100275443)
- LOC100276501 (uncharacterized LOC100276501)

MapMan bin: RNA biosynthesis > RNA polymerase I-dependent transcription > regulatory protein (CBP) of CCG/MEE12 activity
Identifier: 15.2.4
Parent bin: RNA biosynthesis > RNA polymerase I-dependent transcription
